Organism: Lysinibacillus composti. Proteins placed by automatic annotation (unreviewed entries).

Sub-pathway: menaquinol from 1,4-dihydroxy-2-naphthoate
Step 1 of 2: 1,4-dihydroxy-2-naphthoate polyprenyltransferase (EC 2.5.1.74). Genes: menA (EBB45_18680, A0A3N9U4S0)
  an all-trans-polyprenyl diphosphate + 1,4-dihydroxy-2-naphthoate + H(+) = a 2-demethylmenaquinol + CO2 + diphosphate [RHEA:26478]
Step 2 of 2: demethylmenaquinone methyltransferase (EC 2.1.1.163). Genes: menG (EBB45_11995, A0A3N9UDK2)
  a 2-demethylmenaquinol + S-adenosyl-L-methionine = a menaquinol + S-adenosyl-L-homocysteine + H(+) [RHEA:42640]

Not placed at a step:
Member: o-succinylbenzoate synthase (EC 4.2.1.113). Genes: menC (EBB45_18140, A0A3N9UJG8)
  (1R,6R)-6-hydroxy-2-succinyl-cyclohexa-2,4-diene-1-carboxylate = 2-succinylbenzoate + H2O [RHEA:10196]
Member: o-succinylbenzoate--CoA ligase (EC 6.2.1.26). Genes: menE (EBB45_03440, A0A3N9UL18)
  2-succinylbenzoate + ATP + CoA = 2-succinylbenzoyl-CoA + AMP + diphosphate [RHEA:17009]
Member: 2-succinyl-5-enolpyruvyl-6-hydroxy-3-cyclohexene-1-carboxylic-acid synthase (EC 2.2.1.9). Genes: menD (EBB45_03455, A0A3N9UL65)
  isochorismate + 2-oxoglutarate + H(+) = 5-enolpyruvoyl-6-hydroxy-2-succinyl-cyclohex-3-ene-1-carboxylate + CO2 [RHEA:25593]
Member: 2-succinyl-6-hydroxy-2,4-cyclohexadiene-1-carboxylate synthase (EC 4.2.99.20). Genes: menH (EBB45_03450, A0A3N9UL19)
  5-enolpyruvoyl-6-hydroxy-2-succinyl-cyclohex-3-ene-1-carboxylate = (1R,6R)-6-hydroxy-2-succinyl-cyclohexa-2,4-diene-1-carboxylate + pyruvate [RHEA:25597]
Member: 1,4-dihydroxy-2-naphthoyl-CoA synthase (EC 4.1.3.36). Genes: menB (EBB45_03445, A0A3N9UMZ5)
  2-succinylbenzoyl-CoA + H(+) = 1,4-dihydroxy-2-naphthoyl-CoA + H2O [RHEA:26562]

Pathway: menaquinone biosynthesis (quinol/quinone metabolism) in Lysinibacillus composti.
